MapMan bin: DNA damage response > nucleotide excision repair (NER) > multi-functional TFIIh complex > core module
Species: Elaeis guineensis
Database: MapMan bin assignment (PLAZA 5.0)
Identifier: 14.6.3.2
Parent bin: DNA damage response > nucleotide excision repair (NER) > multi-functional TFIIh complex
Child terms with annotated genes: DNA damage response > nucleotide excision repair (NER) > multi-functional TFIIh complex > core module > subunit XPD (1); DNA damage response > nucleotide excision repair (NER) > multi-functional TFIIh complex > core module > subunit SSL1 (2); DNA damage response > nucleotide excision repair (NER) > multi-functional TFIIh complex > core module > subunit SSL2/XPB (1); DNA damage response > nucleotide excision repair (NER) > multi-functional TFIIh complex > core module > subunit TFB1 (2); DNA damage response > nucleotide excision repair (NER) > multi-functional TFIIh complex > core module > subunit TFB2 (1); DNA damage response > nucleotide excision repair (NER) > multi-functional TFIIh complex > core module > subunit TFB4 (1); DNA damage response > nucleotide excision repair (NER) > multi-functional TFIIh complex > core module > subunit TFB5 (1)

DNA damage response > nucleotide excision repair (NER) > multi-functional TFIIh complex > core module > subunit XPD (1):
- p5.00_sc00173_p0034

DNA damage response > nucleotide excision repair (NER) > multi-functional TFIIh complex > core module > subunit SSL1 (2):
p5.00_sc00185_p0022, p5.00_sc00231_p0011

DNA damage response > nucleotide excision repair (NER) > multi-functional TFIIh complex > core module > subunit SSL2/XPB (1):
p5.00_sc00122_p0034

DNA damage response > nucleotide excision repair (NER) > multi-functional TFIIh complex > core module > subunit TFB1 (2):
p5.00_sc00005_p0195 p5.00_sc00020_p0062

DNA damage response > nucleotide excision repair (NER) > multi-functional TFIIh complex > core module > subunit TFB2 (1):
p5.00_sc00017_p0129

DNA damage response > nucleotide excision repair (NER) > multi-functional TFIIh complex > core module > subunit TFB4 (1):
p5.00_sc00001_p0857

DNA damage response > nucleotide excision repair (NER) > multi-functional TFIIh complex > core module > subunit TFB5 (1):
- p5.00_sc00062_p0072
